Pathway: Tyrosine metabolism - Deinococcus metallilatus
KEGG pathway dmb00350
Organism: Deinococcus metallilatus (Prokaryotes > Bacteria > Deinococcota > Deinococcus)
The steps and any description are KEGG's general ones. This genome's genes are matched to them by orthology.
Class: Metabolism > Amino acid metabolism

[Homoprotocatechuate degradation, homoprotocatechuate => 2-oxohept-3-enedioate (module M00533, partly present)]
1. 3,4-Dihydroxyphenylacetate <=> 2-Hydroxy-5-carboxymethylmuconate semialdehyde. Reaction R03303. No gene is listed for this step.
2. 2-Hydroxy-5-carboxymethylmuconate semialdehyde <=> 5-Carboxymethyl-2-hydroxymuconate. 2-Hydroxy-5-carboxymethylmuconate semialdehyde + NAD+ + H2O <=> 5-Carboxymethyl-2-hydroxymuconate + NADH + H+ (R04418, EC 1.2.1.60). Catalysed by 5-carboxymethyl-2-hydroxymuconic-semialdehyde dehydrogenase: hpaE (E5F05_03855).
3. 5-Carboxymethyl-2-hydroxymuconate => 5-Carboxy-2-oxohept-3-enedioate. Reaction R04379. No gene is listed for this step.
4. 5-Carboxy-2-oxohept-3-enedioate => 2-Hydroxyhepta-2,4-dienedioate. 5-Carboxy-2-oxohept-3-enedioate <=> 2-Hydroxyhepta-2,4-dienedioate + CO2 (R04380, EC 4.1.1.68). Catalysed by 5-oxopent-3-ene-1,2,5-tricarboxylate decarboxylase / 2-hydroxyhepta-2,4-diene-1,7-dioate isomerase: E5F05_03840.
5. 2-Hydroxyhepta-2,4-dienedioate <=> 2-Oxohept-3-enedioate. 2-Oxohept-3-enedioate <=> 2-Hydroxyhepta-2,4-dienedioate (R04134, EC 5.3.3.-). Catalysed by 5-oxopent-3-ene-1,2,5-tricarboxylate decarboxylase / 2-hydroxyhepta-2,4-diene-1,7-dioate isomerase: E5F05_03840.

[Further reactions]
- L-Tyrosine <=> 3-(4-Hydroxyphenyl)pyruvate. L-Tyrosine + 2-Oxoglutarate <=> 3-(4-Hydroxyphenyl)pyruvate + L-Glutamate (R00734, EC 2.6.1.1, 2.6.1.9). Catalysed by aspartate aminotransferase: E5F05_09270; histidinol-phosphate aminotransferase: E5F05_20395, E5F05_20750.
- Tyramine => 4-Hydroxyphenylacetaldehyde. Tyramine + H2O + Oxygen <=> 4-Hydroxyphenylacetaldehyde + Ammonia + Hydrogen peroxide (R02382, EC 1.4.3.4). Catalysed by monoamine oxidase: E5F05_19340.
- 4-Hydroxyphenylacetate => 3,4-Dihydroxyphenylacetate. 4-Hydroxyphenylacetate + Oxygen + NADH + H+ <=> 3,4-Dihydroxyphenylacetate + NAD+ + H2O (R02698, EC 1.14.14.9). Catalysed by 4-hydroxyphenylacetate 3-monooxygenase: hpaB (E5F05_00005).
- 2-Hydroxyhepta-2,4-dienedioate => 2,4-Dihydroxyhept-2-enedioate. 2-Hydroxyhepta-2,4-dienedioate + H2O <=> 2,4-Dihydroxyhept-2-enedioate (R06897, EC 4.2.1.-). Catalysed by 2-oxo-hept-3-ene-1,7-dioate hydratase: hpaH (E5F05_00015).
- 2,4-Dihydroxyhept-2-enedioate => Succinate semialdehyde. Succinate semialdehyde + Pyruvate <=> 2,4-Dihydroxyhept-2-enedioate (R01647, EC 4.1.2.52). Catalysed by 4-hydroxy-2-oxoheptanedioate aldolase: hpaI (E5F05_00020).
- Succinate semialdehyde => Succinate. Succinate semialdehyde + NAD+ + H2O <=> Succinate + NADH + H+ (R00713, EC 1.2.1.16). Catalysed by succinate-semialdehyde dehydrogenase / glutarate-semialdehyde dehydrogenase: E5F05_00435, E5F05_01425, E5F05_13650.
- Succinate semialdehyde => Succinate. Succinate semialdehyde + NADP+ + H2O <=> Succinate + NADPH + H+ (R00714, EC 1.2.1.16, 1.2.1.79). Catalysed by succinate-semialdehyde dehydrogenase / glutarate-semialdehyde dehydrogenase: E5F05_00435, E5F05_01425, E5F05_13650.
- 2-Oxohept-3-enedioate => 2,4-Dihydroxyhept-2-enedioate. 2-Oxohept-3-enedioate + H2O <=> 2,4-Dihydroxyhept-2-enedioate (R04132, EC 4.2.1.-). Catalysed by 2-oxo-hept-3-ene-1,7-dioate hydratase: hpaH.
- Dopamine => 3,4-Dihydroxyphenylacetaldehyde. Dopamine + H2O + Oxygen <=> 3,4-Dihydroxyphenylacetaldehyde + Ammonia + Hydrogen peroxide (R04300, EC 1.4.3.4). Catalysed by monoamine oxidase: E5F05_19340.
- 3-Methoxytyramine => 3-Methoxy-4-hydroxyphenylacetaldehyde. 3-Methoxytyramine + H2O + Oxygen <=> 3-Methoxy-4-hydroxyphenylacetaldehyde + Hydrogen peroxide + Ammonia (R04890, EC 1.4.3.4). Catalysed by monoamine oxidase: E5F05_19340.
- L-Noradrenaline => 3,4-Dihydroxymandelaldehyde. L-Noradrenaline + H2O + Oxygen <=> 3,4-Dihydroxymandelaldehyde + Ammonia + Hydrogen peroxide (R02532, EC 1.4.3.4). Catalysed by monoamine oxidase: E5F05_19340.
- L-Normetanephrine => 3-Methoxy-4-hydroxyphenylglycolaldehyde. L-Normetanephrine + H2O + Oxygen <=> 3-Methoxy-4-hydroxyphenylglycolaldehyde + Ammonia + Hydrogen peroxide (R04893, EC 1.4.3.4). Catalysed by monoamine oxidase: E5F05_19340.
- L-Adrenaline => 3,4-Dihydroxymandelaldehyde. L-Adrenaline + H2O + Oxygen <=> 3,4-Dihydroxymandelaldehyde + Methylamine + Hydrogen peroxide (R02919, EC 1.4.3.4). Catalysed by monoamine oxidase: E5F05_19340.
- L-Metanephrine => 3-Methoxy-4-hydroxyphenylglycolaldehyde. L-Metanephrine + H2O + Oxygen <=> 3-Methoxy-4-hydroxyphenylglycolaldehyde + Hydrogen peroxide + Methylamine (R04894, EC 1.4.3.4). Catalysed by monoamine oxidase: E5F05_19340.
- 3-Hydroxyphenylacetate => 3,4-Dihydroxyphenylacetate. 3-Hydroxyphenylacetate + Oxygen + NADH + H+ <=> 3,4-Dihydroxyphenylacetate + NAD+ + H2O (R03299, EC 1.14.14.9). Catalysed by 4-hydroxyphenylacetate 3-monooxygenase: hpaB.
